Oxidative phosphorylation in Parafrankia colletiae

Class: Energy metabolism. Proteins placed by automatic annotation (unreviewed entries).

Member: cytochrome-c oxidase (EC 7.1.1.9). Genes: CC117_06530 (A0A1S1QAH3), CC117_20115 (A0A1S1QM86)
  4 Fe(II)-[cytochrome c] + O2 + 8 H(+)(in) = 4 Fe(III)-[cytochrome c] + 2 H2O + 4 H(+)(out) [RHEA:11436]
